Pathway: Vancomycin resistance - Ligilactobacillus ruminis
KEGG pathway lrm01502
Organism: Ligilactobacillus ruminis (Prokaryotes > Bacteria > Bacilli > Ligilactobacillus)
Derived from the reference map by orthology, which does not show that the pathway is active here.
Class: Human Diseases > Drug resistance: antimicrobial

Genes
ddpX (LRC_07620): D-alanyl-D-alanine dipeptidase [K08641; EC 3.4.13.22]
LRC_13340: D-alanyl-alanine synthetase A [K01921; EC 6.3.2.4]
alr (LRC_03380): Alanine racemase [K01775; EC 5.1.1.1]
murF (LRC_03350): UDP-N-acetylmuramoyl-tripeptide--D-alanyl-D-alanine ligase [K01929; EC 6.3.2.10]
mraY (LRC_12960): phospho-N-acetylmuramoyl-pentapeptide-transferase [K01000; EC 2.7.8.13]
murG (LRC_12940): undecaprenyldiphospho-muramoylpentapeptide beta-N-acetylglucosaminyltransferase [K02563; EC 2.4.1.227]
